Hydrogen sulfide biosynthesis in Calidithermus roseus

Class: Sulfur metabolism. Proteins placed by automatic annotation (unreviewed entries).

Sub-pathway: sulfite from sulfate
Step 1 of 3: sulfate adenylyltransferase (EC 2.7.7.4). Genes: sat (Mrose_03291, A0A399EGQ1)
  sulfate + ATP + H(+) = adenosine 5'-phosphosulfate + diphosphate [RHEA:18133]
Step 2 of 3: adenylyl-sulfate kinase (EC 2.7.1.25). Genes: cysC (Mrose_03289, A0A399EKP4)
  adenosine 5'-phosphosulfate + ATP = 3'-phosphoadenylyl sulfate + ADP + H(+) [RHEA:24152]
